Pathway: Sphingolipid metabolism - Neisseria animaloris
KEGG pathway nani00600
Organism: Neisseria animaloris (Prokaryotes > Bacteria > Betaproteobacteria > Neisseria)
Genes are placed on KEGG's reference pathway by orthology. The organism may not use every step.
Class: Metabolism > Lipid metabolism

Reactions
* Gangliotriaosylceramide-II3 sulfate => Lactosylceramide sulfate. Gangliotriaosylceramide-II3 sulfate + H2O <=> Lactosylceramide sulfate + N-Acetyl-D-galactosamine (R12963, EC 3.2.1.52). Catalysed by hexosaminidase: strH (NCTC12227_02031).
* Globoside => alpha-D-Galactosyl-(1->4)-beta-D-galactosyl-(1->4)-beta-D-glucosyl-(1<->1)-ceramide. alpha-D-Galactosyl-(1->4)-beta-D-galactosyl-(1->4)-beta-D-glucosyl-(1<->1)-ceramide + N-Acetyl-D-galactosamine <=> Globoside + H2O (R04184, EC 3.2.1.52). Catalysed by hexosaminidase: strH.
* N-Acetyl-D-galactosaminyl-(N-acetylneuraminyl)-D-galactosyl-D-glucosylceramide => GM3. N-Acetyl-D-galactosaminyl-(N-acetylneuraminyl)-D-galactosyl-D-glucosylceramide + H2O <=> GM3 + N-Acetyl-D-galactosamine (R04586, EC 3.2.1.52). Catalysed by hexosaminidase: strH.
* GA2 => Lactosylceramide. GA2 + H2O <=> Lactosylceramide + N-Acetyl-D-galactosamine (R03492, EC 3.2.1.52). Catalysed by hexosaminidase: strH.
